Clusters of the STRING functional association network
Organism: Geothermobacter sp. EPRM

Mixed, incl. Cobalt transport protein, and ABC transporter substrate binding protein: ORJ62032.1 (ABC transporter); ORJ62033.1 (Cobalt ECF transporter T component CbiQ); ORJ62034.1 (Cobalamin biosynthesis protein CbiM); ORJ62035.1 (Hypothetical protein); ORJ62036.1 (Hypothetical protein); ORJ62037.1 (Hypothetical protein); ORJ62038.1 (Hypothetical protein); ORJ62039.1 (ABC transporter permease); ORJ62040.1 (ABC transporter permease); ORJ62041.1 (ABC transporter ATP-binding protein); truA (tRNA pseudouridine(38-40) synthase TruA); ORJ59510.1 (Hypothetical protein); ORJ57580.1 (Hypothetical protein)
Mixed, incl. Cobalt transport protein, and Peptidase inhibitor activity: ORJ62033.1 (Cobalt ECF transporter T component CbiQ); ORJ62034.1 (Cobalamin biosynthesis protein CbiM); ORJ62036.1 (Hypothetical protein); ORJ62037.1 (Hypothetical protein); ORJ62038.1 (Hypothetical protein)
Mixed, incl. Thiamine metabolism, and Menaquinone biosynthesis: ORJ63556.1 (Secondary thiamine-phosphate synthase enzyme); rsgA (Ribosome small subunit-dependent GTPase A); ORJ62944.1 (Radical SAM protein); thiC (Phosphomethylpyrimidine synthase); thiE (Phosphomethylpyrimidine kinase); mqnD (1,4-dihydroxy-6-naphthoate synthase); mqnB (Futalosine hydrolase); ORJ62052.1 (Hypothetical protein); thiL (Thiamine-phosphate kinase); ORJ60275.1 (Phosphomethylpyrimidine synthase); ORJ59784.1 (AsnC family transcriptional regulator); mqnA (Hypothetical protein); ORJ58615.1 (AMP nucleosidase); ORJ58616.1 (Transporter); ORJ58314.1 (3-octaprenyl-4-hydroxybenzoate carboxy-lyase); ORJ57464.1 (Hypothetical protein); ORJ57465.1 (4-hydroxybenzoate octaprenyltransferase); ubiX (Aromatic acid decarboxylase); mqnE (Aminofutalosine synthase MqnE); mqnC (Dehypoxanthine futalosine cyclase); ORJ55030.1 (Rossman fold protein, TIGR00730 family); ORJ55031.1 (Hypothetical protein); thiE-2 (Thiamine-phosphate diphosphorylase); ORJ54247.1 (2-iminoacetate synthase ThiH); B5V00_15890 (Thiamine biosynthesis protein ThiS); ORJ52634.1 (AsnC family transcriptional regulator)
Mixed, incl. Thiamine metabolic process, and Menaquinone biosynthesis: ORJ63556.1 (Secondary thiamine-phosphate synthase enzyme); rsgA (Ribosome small subunit-dependent GTPase A); thiC (Phosphomethylpyrimidine synthase); thiE (Phosphomethylpyrimidine kinase); mqnD (1,4-dihydroxy-6-naphthoate synthase); mqnB (Futalosine hydrolase); ORJ62052.1 (Hypothetical protein); thiL (Thiamine-phosphate kinase); ORJ60275.1 (Phosphomethylpyrimidine synthase); mqnA (Hypothetical protein); ORJ58314.1 (3-octaprenyl-4-hydroxybenzoate carboxy-lyase); ORJ57464.1 (Hypothetical protein); ORJ57465.1 (4-hydroxybenzoate octaprenyltransferase); ubiX (Aromatic acid decarboxylase); mqnE (Aminofutalosine synthase MqnE); mqnC (Dehypoxanthine futalosine cyclase); thiE-2 (Thiamine-phosphate diphosphorylase); ORJ54247.1 (2-iminoacetate synthase ThiH); B5V00_15890 (Thiamine biosynthesis protein ThiS)
Menaquinone biosynthesis, and Flavoprotein: mqnD (1,4-dihydroxy-6-naphthoate synthase); mqnB (Futalosine hydrolase); ORJ62052.1 (Hypothetical protein); mqnA (Hypothetical protein); ORJ58314.1 (3-octaprenyl-4-hydroxybenzoate carboxy-lyase); ORJ57464.1 (Hypothetical protein); ORJ57465.1 (4-hydroxybenzoate octaprenyltransferase); ubiX (Aromatic acid decarboxylase); mqnE (Aminofutalosine synthase MqnE); mqnC (Dehypoxanthine futalosine cyclase)
Menaquinone biosynthesis, and Flavoprotein: mqnA (Hypothetical protein); ORJ58314.1 (3-octaprenyl-4-hydroxybenzoate carboxy-lyase); ORJ57465.1 (4-hydroxybenzoate octaprenyltransferase); ubiX (Aromatic acid decarboxylase); mqnE (Aminofutalosine synthase MqnE)
Thiamine metabolic process: thiC (Phosphomethylpyrimidine synthase); thiE (Phosphomethylpyrimidine kinase); ORJ60275.1 (Phosphomethylpyrimidine synthase); thiE-2 (Thiamine-phosphate diphosphorylase); ORJ54247.1 (2-iminoacetate synthase ThiH)
Mixed, incl. HIT domain, and D-amino acid catabolic process: ORJ62155.1 (HIT family protein); ORJ62156.1 (Pyrimidine 5'-nucleotidase); dtd (D-tyrosyl-tRNA(Tyr) deacylase); ORJ62159.1 (Hypothetical protein); ORJ62160.1 (Hypothetical protein)
Mixed, incl. Response to virus, and Nucleotide catabolic process: ORJ63289.1 (Hypothetical protein); ORJ63290.1 (Hypothetical protein); ORJ63586.1 (Hypothetical protein); ORJ63589.1 (Integration host factor subunit alpha); ORJ63590.1 (MerR family transcriptional regulator); surE (5'/3'-nucleotidase SurE); pcm (protein-L-isoaspartate O-methyltransferase); ORJ63593.1 (Derived by automated computational analysis using gene prediction meth); ORJ63652.1 (Twin-arginine translocation pathway signal); ORJ63597.1 (Hypothetical protein); ORJ63598.1 (Hypothetical protein); ORJ63599.1 (Hypothetical protein); ORJ63620.1 (Disulfide oxidoreductase); coaD (Pantetheine-phosphate adenylyltransferase); ORJ63622.1 (16S rRNA (guanine(966)-N(2))-methyltransferase RsmD); ORJ63623.1 (Deoxyguanosinetriphosphate triphosphohydrolase); ORJ61528.1 (S49 family peptidase); ORJ61529.1 (Integration host factor subunit beta); ORJ60525.1 (Deoxyguanosinetriphosphate triphosphohydrolase); ORJ59612.1 (Peptidoglycan L,D-transpeptidase); ORJ59305.1 (CRISPR-associated helicase/endonuclease Cas3); ORJ59306.1 (Type I-E CRISPR-associated protein Cse1/CasA); ORJ59307.1 (Type I-E CRISPR-associated protein Cse2/CasB); ORJ59308.1 (Type I-E CRISPR-associated protein Cas7/Cse4/CasC); ORJ59309.1 (Type I-E CRISPR-associated protein Cas5/CasD); ORJ59310.1 (Type I-E CRISPR-associated protein Cas6/Cse3/CasE); ORJ59311.1 (Phage antirepressor protein); cas1 (Subtype I-E CRISPR-associated endonuclease Cas1); ORJ59312.1 (Type I-E CRISPR-associated endoribonuclease Cas2); ORJ57545.1 (Hypothetical protein); ORJ53248.1 (Hypothetical protein)
Mixed, incl. Nucleotide catabolic process, and PGBD superfamily: ORJ63289.1 (Hypothetical protein); ORJ63290.1 (Hypothetical protein); ORJ63586.1 (Hypothetical protein); ORJ63589.1 (Integration host factor subunit alpha); ORJ63590.1 (MerR family transcriptional regulator); surE (5'/3'-nucleotidase SurE); pcm (protein-L-isoaspartate O-methyltransferase); ORJ63593.1 (Derived by automated computational analysis using gene prediction meth); ORJ63652.1 (Twin-arginine translocation pathway signal); ORJ63597.1 (Hypothetical protein); ORJ63598.1 (Hypothetical protein); ORJ63599.1 (Hypothetical protein); ORJ63620.1 (Disulfide oxidoreductase); coaD (Pantetheine-phosphate adenylyltransferase); ORJ63622.1 (16S rRNA (guanine(966)-N(2))-methyltransferase RsmD); ORJ63623.1 (Deoxyguanosinetriphosphate triphosphohydrolase); ORJ61528.1 (S49 family peptidase); ORJ61529.1 (Integration host factor subunit beta); ORJ60525.1 (Deoxyguanosinetriphosphate triphosphohydrolase); ORJ59612.1 (Peptidoglycan L,D-transpeptidase); ORJ57545.1 (Hypothetical protein); ORJ53248.1 (Hypothetical protein)
Mixed, incl. PGBD superfamily, and Histone-like DNA-binding protein: ORJ63586.1 (Hypothetical protein); ORJ63589.1 (Integration host factor subunit alpha); ORJ63590.1 (MerR family transcriptional regulator); surE (5'/3'-nucleotidase SurE); pcm (protein-L-isoaspartate O-methyltransferase); ORJ63593.1 (Derived by automated computational analysis using gene prediction meth); ORJ63652.1 (Twin-arginine translocation pathway signal); ORJ63597.1 (Hypothetical protein); ORJ63598.1 (Hypothetical protein); ORJ63599.1 (Hypothetical protein); ORJ61528.1 (S49 family peptidase); ORJ61529.1 (Integration host factor subunit beta); ORJ59612.1 (Peptidoglycan L,D-transpeptidase); ORJ57545.1 (Hypothetical protein)
Mixed, incl. Lipid phosphatase activity, and Nucleoside monophosphate catabolic process: ORJ63589.1 (Integration host factor subunit alpha); ORJ63590.1 (MerR family transcriptional regulator); surE (5'/3'-nucleotidase SurE); pcm (protein-L-isoaspartate O-methyltransferase); ORJ63593.1 (Derived by automated computational analysis using gene prediction meth)
Mixed, incl. PGBD superfamily, and Peptidoglycan turnover: ORJ63652.1 (Twin-arginine translocation pathway signal); ORJ63597.1 (Hypothetical protein); ORJ63598.1 (Hypothetical protein); ORJ63599.1 (Hypothetical protein); ORJ59612.1 (Peptidoglycan L,D-transpeptidase); ORJ57545.1 (Hypothetical protein)
dNTP triphosphohydrolase, and ScdA-like, N-terminal domain superfamily: ORJ63620.1 (Disulfide oxidoreductase); coaD (Pantetheine-phosphate adenylyltransferase); ORJ63622.1 (16S rRNA (guanine(966)-N(2))-methyltransferase RsmD); ORJ63623.1 (Deoxyguanosinetriphosphate triphosphohydrolase); ORJ60525.1 (Deoxyguanosinetriphosphate triphosphohydrolase)
Response to virus: ORJ59305.1 (CRISPR-associated helicase/endonuclease Cas3); ORJ59306.1 (Type I-E CRISPR-associated protein Cse1/CasA); ORJ59308.1 (Type I-E CRISPR-associated protein Cas7/Cse4/CasC); ORJ59309.1 (Type I-E CRISPR-associated protein Cas5/CasD); ORJ59310.1 (Type I-E CRISPR-associated protein Cas6/Cse3/CasE)
Alditol phosphate metabolic process, and Phospholipid biosynthesis: glpK (Glycerol kinase); ORJ62398.1 (Glycerol-3-phosphate dehydrogenase); ORJ60435.1 (Hypothetical protein); gpsA (Glycerol-3-phosphate dehydrogenase); plsY (Acyl-phosphate glycerol 3-phosphate acyltransferase)
Mixed, incl. Signal, and Fibronectin type 3 domain: ORJ63310.1 (Hypothetical protein); ORJ63579.1 (Hypothetical protein); ORJ62879.1 (Hypothetical protein); ORJ62947.1 (Hypothetical protein); ORJ62948.1 (Hypothetical protein); ORJ62410.1 (Hypothetical protein); B5V00_06650 (Murein transglycosylase); ORJ61306.1 (Conjugal transfer protein TraG); ORJ61307.1 (Hypothetical protein); ORJ61308.1 (Hypothetical protein); ORJ61309.1 (Hypothetical protein); ORJ61310.1 (Hypothetical protein); ORJ61311.1 (Hypothetical protein); ORJ61315.1 (Phage recombination protein Bet); ORJ61316.1 (Hypothetical protein); ORJ61320.1 (ATPase); ORJ61325.1 (Hypothetical protein); ORJ60677.1 (DUF4442 domain-containing protein); ORJ60678.1 (Hypothetical protein); ORJ60452.1 (Hypothetical protein); ORJ60512.1 (Hypothetical protein); ORJ60524.1 (MucR family transcriptional regulator); ORJ60341.1 (Hypothetical protein); ORJ59344.1 (Hypothetical protein); ORJ58550.1 (Hypothetical protein); glnE (Glutamine-synthetase adenylyltransferase); ORJ58300.1 (Hypothetical protein); ORJ57486.1 (Hypothetical protein); ORJ57487.1 (IS3 family transposase); ORJ57488.1 (Hypothetical protein); ORJ57489.1 (Hypothetical protein); ORJ57490.1 (Protein-disulfide isomerase); ORJ57491.1 (Hypothetical protein); ORJ57492.1 (Conjugal transfer protein TraL); ORJ57493.1 (Hypothetical protein); ORJ57494.1 (Hypothetical protein); ORJ57495.1 (Hypothetical protein); ORJ57496.1 (Hypothetical protein); ORJ57497.1 (Conjugal transfer protein TraC); ORJ57498.1 (Hypothetical protein); ORJ57499.1 (Hypothetical protein); ORJ57500.1 (Hypothetical protein); ORJ57501.1 (Conjugal transfer protein TraU); ORJ57502.1 (Hypothetical protein); ORJ57503.1 (Hypothetical protein); ORJ57504.1 (Hypothetical protein); ORJ57505.1 (Hypothetical protein); ORJ57506.1 (Hypothetical protein); ORJ57507.1 (Hypothetical protein); ORJ57508.1 (Hypothetical protein); ORJ57509.1 (Hypothetical protein); ORJ57510.1 (Hypothetical protein); ORJ56065.1 (Cytochrome B5); ORJ56077.1 (Hypothetical protein); ORJ53221.1 (Hypothetical protein); ORJ53222.1 (Hypothetical protein); ORJ53216.1 (Hypothetical protein)
Mostly uncharacterized, incl. Protein transmembrane transport, and Peptidoglycan muralytic activity: ORJ62410.1 (Hypothetical protein); B5V00_06650 (Murein transglycosylase); ORJ61306.1 (Conjugal transfer protein TraG); ORJ61307.1 (Hypothetical protein); ORJ61308.1 (Hypothetical protein); ORJ61309.1 (Hypothetical protein); ORJ61310.1 (Hypothetical protein); ORJ61311.1 (Hypothetical protein); ORJ61320.1 (ATPase); ORJ61325.1 (Hypothetical protein); ORJ57486.1 (Hypothetical protein); ORJ57487.1 (IS3 family transposase); ORJ57488.1 (Hypothetical protein); ORJ57489.1 (Hypothetical protein); ORJ57490.1 (Protein-disulfide isomerase); ORJ57491.1 (Hypothetical protein); ORJ57492.1 (Conjugal transfer protein TraL); ORJ57493.1 (Hypothetical protein); ORJ57494.1 (Hypothetical protein); ORJ57495.1 (Hypothetical protein); ORJ57496.1 (Hypothetical protein); ORJ57497.1 (Conjugal transfer protein TraC); ORJ57498.1 (Hypothetical protein); ORJ57499.1 (Hypothetical protein); ORJ57500.1 (Hypothetical protein); ORJ57501.1 (Conjugal transfer protein TraU); ORJ57502.1 (Hypothetical protein); ORJ57503.1 (Hypothetical protein); ORJ57504.1 (Hypothetical protein); ORJ57505.1 (Hypothetical protein); ORJ57506.1 (Hypothetical protein); ORJ57507.1 (Hypothetical protein); ORJ57508.1 (Hypothetical protein); ORJ57509.1 (Hypothetical protein); ORJ57510.1 (Hypothetical protein)
Mostly uncharacterized, incl. Peptidoglycan muralytic activity, and Protein transport across the cell outer membrane: ORJ62410.1 (Hypothetical protein); ORJ61320.1 (ATPase); ORJ61325.1 (Hypothetical protein); ORJ57489.1 (Hypothetical protein); ORJ57490.1 (Protein-disulfide isomerase); ORJ57491.1 (Hypothetical protein); ORJ57492.1 (Conjugal transfer protein TraL); ORJ57493.1 (Hypothetical protein); ORJ57494.1 (Hypothetical protein); ORJ57495.1 (Hypothetical protein); ORJ57496.1 (Hypothetical protein); ORJ57497.1 (Conjugal transfer protein TraC); ORJ57498.1 (Hypothetical protein); ORJ57499.1 (Hypothetical protein); ORJ57500.1 (Hypothetical protein); ORJ57501.1 (Conjugal transfer protein TraU); ORJ57502.1 (Hypothetical protein); ORJ57503.1 (Hypothetical protein); ORJ57504.1 (Hypothetical protein); ORJ57505.1 (Hypothetical protein); ORJ57506.1 (Hypothetical protein); ORJ57507.1 (Hypothetical protein); ORJ57508.1 (Hypothetical protein); ORJ57509.1 (Hypothetical protein); ORJ57510.1 (Hypothetical protein)
Mixed, incl. Peptidoglycan muralytic activity, and Protein transport across the cell outer membrane: ORJ62410.1 (Hypothetical protein); ORJ61320.1 (ATPase); ORJ61325.1 (Hypothetical protein); ORJ57489.1 (Hypothetical protein); ORJ57490.1 (Protein-disulfide isomerase); ORJ57491.1 (Hypothetical protein); ORJ57492.1 (Conjugal transfer protein TraL); ORJ57493.1 (Hypothetical protein); ORJ57494.1 (Hypothetical protein); ORJ57495.1 (Hypothetical protein); ORJ57496.1 (Hypothetical protein); ORJ57497.1 (Conjugal transfer protein TraC); ORJ57498.1 (Hypothetical protein); ORJ57499.1 (Hypothetical protein); ORJ57500.1 (Hypothetical protein); ORJ57501.1 (Conjugal transfer protein TraU); ORJ57502.1 (Hypothetical protein); ORJ57503.1 (Hypothetical protein); ORJ57510.1 (Hypothetical protein)
Mixed, incl. Peptidoglycan muralytic activity, and Cobaltochelatase activity: ORJ62410.1 (Hypothetical protein); ORJ61320.1 (ATPase); ORJ61325.1 (Hypothetical protein); ORJ57490.1 (Protein-disulfide isomerase); ORJ57495.1 (Hypothetical protein); ORJ57497.1 (Conjugal transfer protein TraC); ORJ57499.1 (Hypothetical protein); ORJ57500.1 (Hypothetical protein); ORJ57501.1 (Conjugal transfer protein TraU); ORJ57510.1 (Hypothetical protein)
Mixed, incl. Protein transport across the cell outer membrane, and Protein transmembrane transport: ORJ57495.1 (Hypothetical protein); ORJ57497.1 (Conjugal transfer protein TraC); ORJ57499.1 (Hypothetical protein); ORJ57500.1 (Hypothetical protein); ORJ57501.1 (Conjugal transfer protein TraU)
Mixed, incl. Protein transport across the cell outer membrane, and Signal: ORJ57492.1 (Conjugal transfer protein TraL); ORJ57493.1 (Hypothetical protein); ORJ57494.1 (Hypothetical protein); ORJ57496.1 (Hypothetical protein); ORJ57498.1 (Hypothetical protein); ORJ57502.1 (Hypothetical protein); ORJ57503.1 (Hypothetical protein)
Peptidase S26, and Transmembrane helix: ORJ57504.1 (Hypothetical protein); ORJ57505.1 (Hypothetical protein); ORJ57506.1 (Hypothetical protein); ORJ57507.1 (Hypothetical protein); ORJ57508.1 (Hypothetical protein); ORJ57509.1 (Hypothetical protein)
Mixed, incl. Non-homologous end-joining, and Protein-disulfide reductase activity: B5V00_06650 (Murein transglycosylase); ORJ61306.1 (Conjugal transfer protein TraG); ORJ61307.1 (Hypothetical protein); ORJ61308.1 (Hypothetical protein); ORJ61310.1 (Hypothetical protein)
Mixed, incl. Fibronectin type 3 domain, and Toluene degradation: ORJ63579.1 (Hypothetical protein); ORJ62879.1 (Hypothetical protein); ORJ62947.1 (Hypothetical protein); ORJ62948.1 (Hypothetical protein); ORJ61315.1 (Phage recombination protein Bet); ORJ61316.1 (Hypothetical protein); ORJ60677.1 (DUF4442 domain-containing protein); ORJ60678.1 (Hypothetical protein); ORJ60452.1 (Hypothetical protein); ORJ60512.1 (Hypothetical protein); ORJ60341.1 (Hypothetical protein); ORJ59344.1 (Hypothetical protein); ORJ58550.1 (Hypothetical protein); glnE (Glutamine-synthetase adenylyltransferase); ORJ58300.1 (Hypothetical protein); ORJ56065.1 (Cytochrome B5); ORJ53221.1 (Hypothetical protein); ORJ53222.1 (Hypothetical protein); ORJ53216.1 (Hypothetical protein)
Mixed, incl. Fibronectin type 3 domain, and Toluene degradation: ORJ63579.1 (Hypothetical protein); ORJ62879.1 (Hypothetical protein); ORJ62947.1 (Hypothetical protein); ORJ62948.1 (Hypothetical protein); ORJ60677.1 (DUF4442 domain-containing protein); ORJ60678.1 (Hypothetical protein); ORJ60452.1 (Hypothetical protein); ORJ60341.1 (Hypothetical protein); ORJ59344.1 (Hypothetical protein); ORJ56065.1 (Cytochrome B5); ORJ53216.1 (Hypothetical protein)
Mixed, incl. Toluene degradation, and Invasin/intimin cell-adhesion fragments: ORJ63579.1 (Hypothetical protein); ORJ62879.1 (Hypothetical protein); ORJ60452.1 (Hypothetical protein); ORJ60341.1 (Hypothetical protein); ORJ53216.1 (Hypothetical protein)
Mixed, incl. SNase-like, OB-fold superfamily, and Putative quorum-sensing-regulated virulence factor: ORJ61332.1 (Hypothetical protein); ORJ61333.1 (Hypothetical protein); ORJ61334.1 (Hypothetical protein); ORJ61335.1 (Integrase); ORJ61336.1 (Hypothetical protein); ORJ61337.1 (DNA polymerase III subunit epsilon); ORJ61338.1 (Hypothetical protein); ORJ61339.1 (Hypothetical protein)
Mixed, incl. Von Willebrand factor, type A, and ATPase, AAA-3: ORJ63410.1 (Hypothetical protein); ORJ63411.1 (Hypothetical protein); ORJ63413.1 (Hypothetical protein); ORJ61573.1 (AAA family ATPase); ORJ61574.1 (DUF58 domain-containing protein); ORJ61631.1 (Hypothetical protein); ORJ61575.1 (BatB protein); ORJ61576.1 (Hypothetical protein); ORJ61577.1 (Hypothetical protein); ORJ60469.1 (Hypothetical protein); ORJ60470.1 (Hypothetical protein); ORJ60471.1 (Hypothetical protein); ORJ60472.1 (Hypothetical protein); ORJ60473.1 (Hypothetical protein); ORJ60544.1 (ATPase); crcB (Camphor resistance protein CrcB); ORJ60476.1 (Hypothetical protein); ORJ60477.1 (Hypothetical protein); ORJ60478.1 (Hypothetical protein); ORJ60485.1 (Hypothetical protein)
Mixed, incl. Von Willebrand factor, type A, and ATPase, AAA-3: ORJ61573.1 (AAA family ATPase); ORJ61574.1 (DUF58 domain-containing protein); ORJ61631.1 (Hypothetical protein); ORJ61575.1 (BatB protein); ORJ61576.1 (Hypothetical protein); ORJ61577.1 (Hypothetical protein); ORJ60469.1 (Hypothetical protein); ORJ60470.1 (Hypothetical protein); ORJ60471.1 (Hypothetical protein); ORJ60472.1 (Hypothetical protein); ORJ60473.1 (Hypothetical protein); ORJ60544.1 (ATPase)
Mixed, incl. Von Willebrand factor, type A, and ATPase, AAA-3: ORJ61573.1 (AAA family ATPase); ORJ61574.1 (DUF58 domain-containing protein); ORJ61631.1 (Hypothetical protein); ORJ61575.1 (BatB protein); ORJ61576.1 (Hypothetical protein); ORJ61577.1 (Hypothetical protein)
Mixed, incl. Magnesium chelatase activity, and ATPase, AAA-3: ORJ60469.1 (Hypothetical protein); ORJ60470.1 (Hypothetical protein); ORJ60471.1 (Hypothetical protein); ORJ60472.1 (Hypothetical protein); ORJ60473.1 (Hypothetical protein); ORJ60544.1 (ATPase)
Cupin 2, conserved barrel, and Peroxiredoxin activity: ORJ63644.1 (Hypothetical protein); ORJ62980.1 (Hypothetical protein); ORJ62981.1 (Hypothetical protein); ORJ62053.1 (Cro/Cl family transcriptional regulator); ORJ62178.1 (Hypothetical protein); ORJ59285.1 (Hypothetical protein); ORJ59301.1 (SAM-dependent methyltransferase); ORJ59302.1 (4-carboxymuconolactone decarboxylase); ORJ57641.1 (Cupin); ORJ57411.1 (Hypothetical protein); ORJ57413.1 (Hypothetical protein); ORJ57414.1 (Hypothetical protein); ORJ57419.1 (Hypothetical protein); ORJ57420.1 (DNA-binding protein); ORJ57421.1 (AMP-binding protein)
Mixed, incl. Extracellular region, and Sigma factor activity: ORJ62867.1 (Hypothetical protein); ORJ62439.1 (Hypothetical protein); ORJ62019.1 (Hypothetical protein); ORJ62071.1 (Hypothetical protein); ORJ62072.1 (Hypothetical protein); ORJ62073.1 (Hypothetical protein); ORJ62074.1 (Hypothetical protein); ORJ62075.1 (RNA polymerase subunit sigma); ORJ62081.1 (Hypothetical protein); ORJ62143.1 (Arylesterase); ORJ62173.1 (Tail-specific protease); ORJ60233.1 (Hypothetical protein); ORJ59603.1 (Hypothetical protein); ORJ59605.1 (Hypothetical protein); ORJ59606.1 (Hypothetical protein); ORJ59073.1 (Hypothetical protein); ORJ58767.1 (Hypothetical protein); ORJ58768.1 (Hypothetical protein); ORJ58771.1 (Hypothetical protein); ORJ57675.1 (Cell division protein FtsK); ORJ57691.1 (Hypothetical protein); ORJ57692.1 (Hypothetical protein); ORJ57693.1 (Hypothetical protein); ORJ57694.1 (Hypothetical protein); ORJ57695.1 (Hypothetical protein); ORJ57479.1 (Hypothetical protein); ORJ57480.1 (Hypothetical protein); ORJ57481.1 (Hypothetical protein); ORJ57483.1 (Hypothetical protein); ORJ55831.1 (Hypothetical protein); ORJ55051.1 (Hypothetical protein); ORJ55052.1 (Hypothetical protein); ORJ53254.1 (Conjugal transfer protein TraB); ORJ53140.1 (Hypothetical protein); ORJ52821.1 (Hypothetical protein); ORJ52419.1 (Hypothetical protein); ORJ52420.1 (Hypothetical protein)
Mixed, incl. Extracellular region, and Serine protease: ORJ62867.1 (Hypothetical protein); ORJ62439.1 (Hypothetical protein); ORJ62019.1 (Hypothetical protein); ORJ62081.1 (Hypothetical protein); ORJ62143.1 (Arylesterase); ORJ62173.1 (Tail-specific protease); ORJ60233.1 (Hypothetical protein); ORJ59603.1 (Hypothetical protein); ORJ59605.1 (Hypothetical protein); ORJ59606.1 (Hypothetical protein); ORJ59073.1 (Hypothetical protein); ORJ58767.1 (Hypothetical protein); ORJ58768.1 (Hypothetical protein); ORJ58771.1 (Hypothetical protein); ORJ57675.1 (Cell division protein FtsK); ORJ57691.1 (Hypothetical protein); ORJ57692.1 (Hypothetical protein); ORJ57693.1 (Hypothetical protein); ORJ57694.1 (Hypothetical protein); ORJ57695.1 (Hypothetical protein); ORJ55831.1 (Hypothetical protein); ORJ53254.1 (Conjugal transfer protein TraB); ORJ53140.1 (Hypothetical protein); ORJ52821.1 (Hypothetical protein); ORJ52419.1 (Hypothetical protein); ORJ52420.1 (Hypothetical protein)
Mixed, incl. Thioredoxin-like, and Calcium ion binding: ORJ62867.1 (Hypothetical protein); ORJ62439.1 (Hypothetical protein); ORJ62019.1 (Hypothetical protein); ORJ62081.1 (Hypothetical protein); ORJ62143.1 (Arylesterase); ORJ62173.1 (Tail-specific protease); ORJ59603.1 (Hypothetical protein); ORJ59605.1 (Hypothetical protein); ORJ59606.1 (Hypothetical protein); ORJ59073.1 (Hypothetical protein); ORJ58771.1 (Hypothetical protein); ORJ57675.1 (Cell division protein FtsK); ORJ57691.1 (Hypothetical protein); ORJ57692.1 (Hypothetical protein); ORJ57693.1 (Hypothetical protein); ORJ57694.1 (Hypothetical protein); ORJ57695.1 (Hypothetical protein); ORJ52821.1 (Hypothetical protein); ORJ52419.1 (Hypothetical protein); ORJ52420.1 (Hypothetical protein)
Mixed, incl. Thioredoxin-like, and Calcium ion binding: ORJ62867.1 (Hypothetical protein); ORJ62439.1 (Hypothetical protein); ORJ62019.1 (Hypothetical protein); ORJ62081.1 (Hypothetical protein); ORJ62143.1 (Arylesterase); ORJ62173.1 (Tail-specific protease); ORJ59603.1 (Hypothetical protein); ORJ59605.1 (Hypothetical protein); ORJ59606.1 (Hypothetical protein); ORJ59073.1 (Hypothetical protein); ORJ58771.1 (Hypothetical protein); ORJ57675.1 (Cell division protein FtsK); ORJ52821.1 (Hypothetical protein)
Thioredoxin-like, and Glycoside hydrolase superfamily: ORJ62867.1 (Hypothetical protein); ORJ62081.1 (Hypothetical protein); ORJ62143.1 (Arylesterase); ORJ59073.1 (Hypothetical protein); ORJ58771.1 (Hypothetical protein)
Cupin 2, conserved barrel, and Acetyltransferase (GNAT) family: ORJ63644.1 (Hypothetical protein); ORJ62053.1 (Cro/Cl family transcriptional regulator); ORJ59285.1 (Hypothetical protein); ORJ57419.1 (Hypothetical protein); ORJ57420.1 (DNA-binding protein); ORJ57421.1 (AMP-binding protein)
